Predicted complex ASRGL1-PIK3R6-SLC66A1LP-TRIM72
Organism: Homo sapiens
Complex Portal accession: CPX-22014

Components:
SLC66A1LP (Putative uncharacterized protein SLC66A1LP, UniProt A1A4F0)
PIK3R6 (Phosphoinositide 3-kinase regulatory subunit 6, UniProt Q5UE93)
TRIM72 (Tripartite motif-containing protein 72, UniProt Q6ZMU5)
ASRGL1 (Isoaspartyl peptidase/L-asparaginase, UniProt Q7L266)

hu.MAP: huMAP3_12576.1
Evidence: machine learning method evidence used in automatic assertion (ECO:0008004)